EMBL GEMs Microbacterium luticocti DSM 19459: Histidine metabolism
Organism: Microbacterium luticocti DSM 19459
14 reactions and 14 genes.
The model file names no subsystems; reactions are grouped by the subsystem or pathway that their identifiers have in BiGG, VMH, KEGG or MetaCyc, so a group may be only a fragment of its pathway.

1. Allantoate amidinohydrolase  reversible, EC 3.5.3.4
   Allantoate + H2O <-> (-)-Ureidoglycolate + Urea  (cytosol)

2. Phosphoribosylpyrophosphate synthetase, EC 2.7.6.1
   ATP + Alpha-D-Ribose 5-phosphate <-> AMP + H+ + 5-Phospho-alpha-D-ribose 1-diphosphate  (cytosol)
   Genes: WP_029144605.1

3. ATP phosphoribosyltransferase, EC 2.4.2.17
   ATP + 5-Phospho-alpha-D-ribose 1-diphosphate -> Diphosphate + 1-(5-Phosphoribosyl)-ATP  (cytosol)
   Genes: WP_029144257.1

4. Phosphoribosyl-ATP pyrophosphatase, EC 3.6.1.31
   H2O + 1-(5-Phosphoribosyl)-ATP -> H+ + Diphosphate + 1-(5-Phosphoribosyl)-AMP  (cytosol)
   Genes: WP_029144256.1 or WP_029144259.1

5. Phosphoribosyl-AMP cyclohydrolase, EC 3.5.4.19
   H2O + 1-(5-Phosphoribosyl)-AMP -> 1-(5-Phosphoribosyl)-5-[(5-phosphoribosylamino)methylideneamino]imidazole-4-carboxamide  (cytosol)
   Genes: WP_029144259.1

6. 1-(5-phosphoribosyl)-5-[(5-phosphoribosylamino)methylideneamino)imidazole-4-carboxamide isomerase, EC 5.3.1.16
   1-(5-Phosphoribosyl)-5-[(5-phosphoribosylamino)methylideneamino]imidazole-4-carboxamide <-> 5-[(5-phospho-1-deoxyribulos-1-ylamino)methylideneamino]-1-(5-phosphoribosyl)imidazole-4-carboxamide  (cytosol)
   Genes: WP_029145738.1

7. Imidazole-glycerol-3-phosphate synthase, EC 4.1.3.-
   L-Glutamine + 5-[(5-phospho-1-deoxyribulos-1-ylamino)methylideneamino]-1-(5-phosphoribosyl)imidazole-4-carboxamide -> 5-Amino-1-(5-Phospho-D-ribosyl)imidazole-4-carboxamide + D-erythro-1-(Imidazol-4-yl)glycerol 3-phosphate + L-Glutamate + H+  (cytosol)
   Genes: WP_029144258.1

8. Imidazoleglycerol-phosphate dehydratase, EC 4.2.1.19
   D-erythro-1-(Imidazol-4-yl)glycerol 3-phosphate -> H2O + 3-(Imidazol-4-yl)-2-oxopropyl phosphate  (cytosol)
   Genes: WP_029145736.1

9. Histidinol-phosphate transaminase, EC 2.6.1.9
   L-Glutamate + 3-(Imidazol-4-yl)-2-oxopropyl phosphate -> 2-Oxoglutarate + L-Histidinol phosphate  (cytosol)
   Genes: WP_029145735.1 or WP_084515931.1

10. Histidinol-phosphatase, EC 3.1.3.15
   H2O + L-Histidinol phosphate -> L-Histidinol + Phosphate  (cytosol)
   Genes: WP_084515749.1

11. Histidinol dehydrogenase, EC 1.1.1.23
   H2O + L-Histidinol + 2 Nicotinamide adenine dinucleotide -> 3 H+ + L-Histidine + 2 Nicotinamide adenine dinucleotide - reduced  (cytosol)
   Genes: WP_029145118.1

12. Histidase r, EC 4.3.1.3
   L-Histidine -> Ammonium + Urocanate  (cytosol)
   Genes: WP_029144666.1

13. Urocanase, EC 4.2.1.49
   H2O + Urocanate -> 4-Imidazolone-5-propanoate  (cytosol)
   Genes: WP_029144665.1

14. Imidazolonepropionase, EC 3.5.2.7
   H2O + 4-Imidazolone-5-propanoate -> H+ + N-Formimidoyl-L-glutamate  (cytosol)
   Genes: WP_029144664.1